Clusters of the STRING functional association network
Organism: Helicobacter cinaedi PAGU611
Each line gives the genes, then the name.

fmt, glyA, HCN_RS05395, purU, HCN_RS05755, HCN_RS05835, folD, HCN_RS09060 -> One carbon pool by folate
asnB, ansB, HCN_RS09295, purA, aspA -> Asparagine metabolic process, and De novo AMP biosynthetic process
nadE, HCN_RS00580, xseB, HCN_RS01015, HCN_RS01040, folP, dxs, ribD, nadD, ispA, panD, ribB, birA, coaX, HCN_RS03995, nadB, ribA, ribH, panC, folE, HCN_RS04505, rbn, bioB, xseA, nadC, nadA, coaD, xseA-2, ispH, ispDF, panB, HCN_RS08085, tlyA, HCN_RS08095, dxr, ispG, nadK, ribC, dfp, folK -> Mixed, incl. Vitamin metabolic process, and Terpenoid backbone biosynthesis
nadE, HCN_RS00580, HCN_RS01015, HCN_RS01040, folP, dxs, ribD, nadD, ispA, panD, ribB, coaX, HCN_RS03995, nadB, ribA, ribH, panC, folE, HCN_RS04505, nadC, nadA, coaD, ispH, ispDF, panB, HCN_RS08085, tlyA, HCN_RS08095, dxr, ispG, nadK, ribC, dfp, folK -> Mixed, incl. Terpenoid backbone biosynthesis, and Pyridine nucleotide biosynthetic process
nadE, HCN_RS01015, HCN_RS01040, folP, ribD, nadD, panD, ribB, coaX, nadB, ribA, ribH, panC, folE, nadC, nadA, coaD, panB, nadK, ribC, dfp, folK -> Pyridine nucleotide biosynthetic process, and Cellular modified amino acid metabolic process
HCN_RS01015, folP, ribD, panD, ribB, coaX, ribA, ribH, panC, folE, coaD, panB, ribC, dfp, folK -> Cellular modified amino acid metabolic process, and Riboflavin metabolism
ribD, ribB, ribA, ribH, ribC -> Riboflavin metabolism
panD, coaX, panC, coaD, panB, dfp -> Pantothenate metabolic process, and Coenzyme A biosynthesis
nadE, HCN_RS01040, nadD, nadB, nadC, nadA, nadK -> Pyridine nucleotide biosynthetic process
HCN_RS00580, dxs, ispA, HCN_RS03995, HCN_RS04505, ispH, ispDF, HCN_RS08085, tlyA, HCN_RS08095, dxr, ispG -> Terpenoid backbone biosynthesis, and Host cell
dxs, HCN_RS03995, ispH, ispDF, dxr, ispG -> Isoprene biosynthesis
xseB, birA, rbn, bioB, xseA, xseA-2 -> DNA catabolic process, and 2Fe-2S
petA, HCN_RS00440, HCN_RS00445, HCN_RS00645, fdxB, acpP, mpr, HCN_RS02760, HCN_RS02980, pflA, nuoN, nuoM, nuoL, nuoK, nuoJ, nuoI, nuoH, nuoG, HCN_RS03195, HCN_RS03200, nuoD, nuoC, nuoB, nuoA, HCN_RS03945, HCN_RS04840, HCN_RS04875, HCN_RS04880, HCN_RS04885, HCN_RS04895, HCN_RS04900, HCN_RS05800, nuoA-2, nuoB-2, HCN_RS09470 -> Mixed, incl. Ubiquinone, and Phosphopantetheine attachment site
petA, HCN_RS00440, HCN_RS00445, HCN_RS00645, fdxB, acpP, HCN_RS02760, HCN_RS02980, pflA, nuoN, nuoM, nuoL, nuoK, nuoJ, nuoI, nuoH, nuoG, HCN_RS03195, HCN_RS03200, nuoD, nuoC, nuoB, nuoA, HCN_RS03945, HCN_RS05800, nuoA-2, nuoB-2 -> Ubiquinone, and Peptidase M16 inactive domain
petA, HCN_RS00440, HCN_RS00445, HCN_RS00645, fdxB, HCN_RS02980, nuoN, nuoM, nuoL, nuoK, nuoJ, nuoI, nuoH, nuoG, HCN_RS03195, nuoD, nuoC, nuoB, nuoA, HCN_RS03945, nuoA-2, nuoB-2 -> Ubiquinone, and Peptidase M16 inactive domain
HCN_RS00440, HCN_RS02980, nuoN, nuoM, nuoL, nuoK, nuoJ, nuoI, nuoH, nuoG, HCN_RS03195, nuoD, nuoC, nuoB, nuoA, nuoA-2, nuoB-2 -> Ubiquinone
nuoN, nuoL, nuoK, nuoJ, nuoI, nuoH, nuoG, nuoD, nuoC, nuoB, nuoA-2, nuoB-2 -> Ubiquinone
nuoL, nuoK, nuoJ, nuoI, nuoH, nuoG, nuoC -> Ubiquinone
rplC, rplW, rplV, rpmC, rplX, rplR, rplO -> Mixed, incl. Large ribosomal subunit, and KOW (Kyprides, Ouzounis, Woese) motif.
petA, HCN_RS00445, HCN_RS00645, fdxB, HCN_RS03945 -> Peptidase M16 inactive domain, and 4Fe-4S ferredoxin-type, iron-sulphur binding domain
HCN_RS04875, HCN_RS04880, HCN_RS04885, HCN_RS04895, HCN_RS04900 -> Mixed, incl. Phosphopantetheine, and Alginic acid metabolic process
HCN_RS00025, HCN_RS00030, trxA_1, HCN_RS00040, HCN_RS00045, HCN_RS00050, HCN_RS00055, fabZ, HCN_RS00075, HCN_RS00080, HCN_RS00095, HCN_RS00100, HCN_RS00105, HCN_RS00110, HCN_RS01100, fabF, fabG, HCN_RS03350, HCN_RS03880, HCN_RS03920, HCN_RS03955, HCN_RS04890, HCN_RS05535, HCN_RS05765, HCN_RS05790, HCN_RS06405, HCN_RS08345, HCN_RS08350, alaS, HCN_RS09010, fabH, fabD, fabI -> Mixed, incl. Fatty acid metabolism, and Sulfuric ester hydrolase activity
HCN_RS00025, fabZ, HCN_RS00080, HCN_RS01100, fabF, fabG, HCN_RS03350, HCN_RS03880, HCN_RS03920, HCN_RS03955, HCN_RS04890, HCN_RS05535, HCN_RS05765, HCN_RS05790, HCN_RS06405, HCN_RS08345, HCN_RS08350, alaS, HCN_RS09010, fabH, fabD, fabI -> Fatty acid metabolism, and ANK repeat
fabZ, HCN_RS00080, fabF, fabG, HCN_RS03880, HCN_RS03920, HCN_RS04890, HCN_RS05765, HCN_RS05790, fabH, fabD, fabI -> Fatty acid metabolism
fabF, fabG, HCN_RS05790, fabH, fabD -> 3-oxoacyl-[acyl-carrier-protein] synthase activity, and Fatty acid synthase activity
HCN_RS01100, HCN_RS03350, HCN_RS05535, HCN_RS06405, alaS, HCN_RS09010 -> Mixed, incl. ANK repeat, and DHHA1 domain
HCN_RS00030, trxA_1, HCN_RS00040, HCN_RS00045, HCN_RS00050, HCN_RS00055, HCN_RS00075, HCN_RS00095, HCN_RS00100, HCN_RS00105, HCN_RS00110 -> Mostly uncharacterized, incl. Fatty acid degradation, and Cell redox homeostasis
HCN_RS00075, HCN_RS00095, HCN_RS00100, HCN_RS00105, HCN_RS00110 -> Mixed, incl. Fatty acid degradation, and Acid-thiol ligase activity
gap_1, HCN_RS00085, HCN_RS00090, pgm, HCN_RS00575, eno, HCN_RS01625, porG, porD, porA, porB, fbp, rpe, accA, gltA, pgk, prsA, tkt, HCN_RS03875, tktA, mqo, acnB, ppsA, HCN_RS04855, HCN_RS04960, pycB, ttdB, ttdA, fba, rpiB, pgi, gap, accC, accB, prpD, prpC, prpB, HCN_RS07840, mdh, oorD, oorA, oorB, oorC, frdC, frdA, frdB, ackA, pta, tpiA, gdhA, accD, ppc, HCN_RS10255 -> Carbon metabolism
HCN_RS00575, HCN_RS01625, porG, porD, porA, porB, accA, gltA, mqo, acnB, HCN_RS04855, HCN_RS04960, pycB, ttdB, ttdA, accC, accB, prpD, prpC, prpB, HCN_RS07840, mdh, oorD, oorA, oorB, oorC, frdC, frdA, frdB, ackA, pta, gdhA, accD, HCN_RS10255 -> Citrate cycle (TCA cycle), and Propanoate metabolism
HCN_RS01625, porG, porD, porA, porB, accA, gltA, mqo, HCN_RS04855, pycB, accC, accB, HCN_RS07840, mdh, oorD, oorA, oorB, oorC, ackA, pta, gdhA, accD, HCN_RS10255 -> Pyruvate metabolism, and Tricarboxylic acid cycle
HCN_RS01625, gltA, mqo, HCN_RS04855, pycB, mdh, oorD, oorA, oorB, oorC, gdhA, HCN_RS10255 -> Citrate cycle (TCA cycle)
gltA, mqo, HCN_RS04855, pycB, mdh -> Malate dehydrogenase activity, and HMGL-like
oorD, oorA, oorB, oorC, HCN_RS10255 -> Citrate cycle (TCA cycle)
porG, porD, porA, porB, accA, accC, accB, accD -> acyl-CoA biosynthetic process, and Biotin-requiring enzyme
HCN_RS00575, HCN_RS04960, ttdB, ttdA, frdC, frdA, frdB -> Fumarate hydratase activity, and Butanoate metabolism
gap_1, HCN_RS00085, HCN_RS00090, pgm, eno, fbp, rpe, pgk, prsA, tkt, HCN_RS03875, tktA, fba, rpiB, pgi, gap, tpiA -> Pentose phosphate pathway, and Glycolysis
gap_1, pgm, eno, fbp, pgk, tktA, fba, pgi, gap, tpiA -> Glycolytic process, and Glyceraldehyde 3-phosphate dehydrogenase, C-terminal domain
gap_1, pgk, fba, gap, tpiA -> Glyceraldehyde 3-phosphate dehydrogenase, C-terminal domain, and Glycolytic process
HCN_RS00085, HCN_RS00090, rpe, prsA, tkt, HCN_RS03875, rpiB -> Pentose phosphate pathway
